Myo-inositol biosynthesis in Baryphthengus martii

Class: Polyol metabolism. Proteins placed by automatic annotation (unreviewed entries).

Sub-pathway: myo-inositol from D-glucose 6-phosphate
Step 1 of 2: inositol-3-phosphate synthase (EC 5.5.1.4). Genes: Isyna1a (BARMAR_R14258, A0A7K9DVV5)
  D-glucose 6-phosphate = 1D-myo-inositol 3-phosphate [RHEA:10716]
Step 2 of 2: inositol-phosphate phosphatase (EC 3.1.3.25). Genes: Impa2 (BARMAR_R13043, A0A7K9EBQ1)
  a myo-inositol phosphate + H2O = myo-inositol + phosphate [RHEA:24056]

Not placed at a step:
Other members. Genes: Impa1 (BARMAR_R13604, A0A7K9EG19)
